A KEGG organism pathway
Organism: Alcaligenes faecalis ZD02 (Prokaryotes > Bacteria > Betaproteobacteria > Alcaligenes)
Derived from the reference map by orthology, which does not show that the pathway is active here.

Genes:
UZ73_05940: DNA mismatch repair protein MutS [K03555]
mutL (UZ73_06435): DNA mismatch repair protein MutL [K03572]
UZ73_16755: DNA helicase II [K03657; EC 5.6.2.4]
UZ73_16605: exodeoxyribonuclease VII large subunit [K03601; EC 3.1.11.6]
UZ73_05125: exodeoxyribonuclease VII [K03602; EC 3.1.11.6]
UZ73_16435: DNA polymerase III subunit epsilon [K10857; EC 3.1.11.-]
UZ73_17035: single-stranded-DNA-specific exonuclease RecJ [K07462; EC 3.1.-.-]
UZ73_00175: single-stranded DNA-binding protein [K03111]
UZ73_11350: single-stranded DNA-binding protein [K03111]
dnaE (UZ73_04935): DNA polymerase III subunit alpha [K02337; EC 2.7.7.7]
UZ73_10725: DNA polymerase III subunit beta [K02338; EC 2.7.7.7]
UZ73_06285: DNA polymerase III subunit gamma/tau [K02343; EC 2.7.7.7]
UZ73_03090: DNA polymerase III subunit delta [K02340; EC 2.7.7.7]
UZ73_00295: DNA polymerase III subunit delta' [K02341; EC 2.7.7.7]
UZ73_14500: DNA polymerase III subunit epsilon [K02342; EC 2.7.7.7]
UZ73_15555: DNA polymerase III subunit epsilon [K02342; EC 2.7.7.7]
UZ73_03245: DNA polymerase III subunit chi [K02339; EC 2.7.7.7]
ligA (UZ73_03495): aromatic ring-opening dioxygenase LigA [K01972; EC 6.5.1.2]

This pathway is Mismatch repair - Alcaligenes faecalis ZD02.
KEGG pathway afa03430
Class: Genetic Information Processing > Replication and repair
